Organism: Chenopodium quinoa
Source: MapMan bin assignment (PLAZA 5.0)

Pre-assembly (30):
- AUR62002652
- AUR62010786
- AUR62010895
- AUR62010959
- AUR62012861
- AUR62019194
- AUR62021407
- AUR62021410
- AUR62021469
- AUR62026693
- AUR62030390
- AUR62032098
- AUR62034078
- AUR62037285
- AUR62040653
- LOC110682164 (uncharacterized LOC110682164)
- LOC110697975 (GPI mannosyltransferase 1-like)
- LOC110699584 (phosphatidylinositol N-acetylglucosaminyltransferase subunit C-like)
- LOC110705536 (phosphatidylinositol N-acetylglucosaminyltransferase subunit A-like)
- LOC110707381 (phosphatidylinositol N-acetylglucosaminyltransferase subunit GPI1-like)
- LOC110709230 (GPI ethanolamine phosphate transferase 1-like)
- LOC110712946 (phosphatidylinositol-glycan biosynthesis class X protein-like)
- LOC110713609 (GPI mannosyltransferase 1-like)
- LOC110718308 (uncharacterized LOC110718308)
- LOC110722630 (GPI ethanolamine phosphate transferase 3-like)
- LOC110725887 (GPI mannosyltransferase 3-like)
- LOC110732695 (probable N-acetylglucosaminyl-phosphatidylinositol de-N-acetylase)
- LOC110736111 (GPI mannosyltransferase 2-like)
- LOC110738143 (phosphatidylinositol N-acetylglucosaminyltransferase subunit C-like)
- LOC110740252 (phosphatidylinositol N-acetylglucosaminyltransferase subunit A-like)

Transamidase complex (10):
- AUR62010644
- AUR62017286
- AUR62026681
- AUR62031783
- AUR62040590
- LOC110687741 (GPI transamidase component PIG-T-like)
- LOC110687749 (GPI transamidase component PIG-S-like)
- LOC110699664 (putative GPI-anchor transamidase)
- LOC110703455 (GPI transamidase component PIG-S-like)
- LOC110728144 (GPI transamidase component PIG-T-like)

MapMan bin: Protein modification > lipidation > glycophosphatidylinositol (GPI) anchor addition
Identifier: 18.3.4
Parent bin: Protein modification > lipidation
Child terms with annotated genes: Protein modification > lipidation > glycophosphatidylinositol (GPI) anchor addition > GPI pre-assembly (30); Protein modification > lipidation > glycophosphatidylinositol (GPI) anchor addition > GPI transamidase complex (10)
